Dorso-ventral axis formation - Piliocolobus tephrosceles (Ugandan red Colobus)
KEGG pathway pteh04320
Organism: Piliocolobus tephrosceles (Ugandan red Colobus) (Eukaryotes > Animals > Mammals > Primates)
Projected from a reference pathway through KEGG orthologs, so not all of it need apply to this organism.
Class: Organismal Systems > Development and regeneration

## Interactions and regulation (reference wiring, genes placed by orthology)
EGFR activates GRB2.
SOS1/SOS2 binds GRB2.
KRAS binds GRB2.
KRAS activates BRAF.
BRAF phosphorylates MAP2K1.
MAP2K1 phosphorylates MAPK3/MAPK1.
MAPK3/MAPK1 phosphorylates ETS1.
MAPK3/MAPK1 inhibits ETV7/ETV6.

## Genes
SPIRE1 (111553549): spire [K02098]
SPIRE2 (111553843): spire [K02098]
PIWIL3 (111522007): piwi-like protein 3 [K02156]
PIWIL1 (111522967): piwi-like protein 1 [K02156]
PIWIL2 (111545767): piwi-like protein 2 isoform X1 [K02156]
PIWIL4 (111551622): piwi-like protein 4 [K02156]
FMN2 (111545226): formin 2 [K02184]
NOTCH1 (111553050): neurogenic locus notch homolog protein 1 [K02599]
CPEB1 (111522895): cytoplasmic polyadenylation element-binding protein 1 isoform X1 [K02602]
CPEB2 (111538972): cytoplasmic polyadenylation element-binding protein 2 isoform X1 [K02602]
CPEB4 (111547229): cytoplasmic polyadenylation element-binding protein 4 isoform X1 [K02602]
CPEB3 (111552157): cytoplasmic polyadenylation element-binding protein 3 isoform X1 [K02602]
ETS1 (111540323): protein C-ets-1 isoform X1 [K02678]
SOS1 (111545353): son of sevenless homolog 1 isoform X1 [K03099]
SOS2 (111549528): son of sevenless homolog 2 isoform X1 [K03099]
ETV7 (111542975): transcription factor ETV7 isoform X3 [K03211]
ETV6 (111552119): transcription factor ETV6 isoform X1 [K03211]
EGFR (111555709): epidermal growth factor receptor isoform X1 [K04361; EC 2.7.10.1]
GRB2 (111542428): growth factor receptor-bound protein 2 [K04364]
BRAF (111521522): serine/threonine-protein kinase B-raf isoform X1 [K04365; EC 2.7.11.1]
MAP2K1 (111548354): dual specificity mitogen-activated protein kinase kinase 1 [K04368; EC 2.7.12.2]
MAPK3 (111525729): mitogen-activated protein kinase 3 isoform X1 [K04371; EC 2.7.11.24]
MAPK1 (111530673): mitogen-activated protein kinase 1 [K04371; EC 2.7.11.24]
KRAS (111540622): GTPase KRas isoform X1 [K07827]
NOTCH2 (111549613): neurogenic locus notch homolog protein 2 isoform X1 [K20994]
NOTCH3 (111554232): neurogenic locus notch homolog protein 3 [K20995]
NOTCH4 (111528955): neurogenic locus notch homolog protein 4 [K20996]
